RNA processing > organelle machinery > RNA modification > C-to-U RNA editing > PPR-type RNA editing factor activities > RNA editing factor (OTP72)
Malus domestica, MapMan bin assignment (PLAZA 5.0)

Identifier: 16.11.3.3.4.26
Parent bin: RNA processing > organelle machinery > RNA modification > C-to-U RNA editing > PPR-type RNA editing factor activities

Genes assigned to this bin (2):
- MD15G1395900
- MD15G1407400
